Streptomycin biosynthesis - Rhizobium sullae
KEGG pathway rsul00521
Organism: Rhizobium sullae (Prokaryotes > Bacteria > Alphaproteobacteria > Rhizobium)
Projected from a reference pathway through KEGG orthologs, so not all of it need apply to this organism.
Class: Metabolism > Biosynthesis of other secondary metabolites

Streptomycin is an aminocyclitol-aminoglycoside antibiotic produced by Streptomyces griseus. Streptomycin consists of aminocyclitol (streptidine), 6-deoxyhexose (streptose), and N-methyl-L-glucosamine moieties, which are formed by independent biosynthetic pathways. All of the moieties are derived from D-glucose. The streptidine moiety is synthesized via myo-inositol, which is then oxidized at C-1 and transaminated to give scyllo-inosamine. After phosphorylation, the compound is transamidinated by arginine. The same procedure is repeated at the C-3 position. The streptose moiety is made from D-glucose via a dTDP-glucose pathway. The exact biosynthetic route for the N-methyl-L-glucosamine moiety is unknown, though the biosynthetic gene cluster have been proposed.

dTDP-L-Rha biosynthesis, Glc-1P => dTDP-L-Rha (module M00793, complete in this genome):
1. D-Glucose 1-phosphate => dTDP-glucose. dTTP + D-Glucose 1-phosphate <=> Diphosphate + dTDP-glucose (R02328, EC 2.7.7.24). Catalysed by glucose-1-phosphate thymidylyltransferase: rfbA (N2599_09480).
2. dTDP-glucose => dTDP-4-oxo-6-deoxy-D-glucose. dTDP-glucose <=> dTDP-4-oxo-6-deoxy-D-glucose + H2O (R06513, EC 4.2.1.46). Catalysed by dTDP-glucose 4,6-dehydratase: rfbB (N2599_09470).
3. dTDP-4-oxo-6-deoxy-D-glucose <=> dTDP-4-dehydro-beta-L-rhamnose (R06514, EC 5.1.3.13). Catalysed by dTDP-4-dehydrorhamnose 3,5-epimerase: rfbC (N2599_09465), rfbC (N2599_25275).
4. dTDP-4-dehydro-beta-L-rhamnose => dTDP-L-rhamnose. dTDP-L-rhamnose + NADP+ <=> dTDP-4-dehydro-beta-L-rhamnose + NADPH + H+ (R02777, EC 1.1.1.133). Catalysed by dTDP-4-dehydrorhamnose reductase: rfbD (N2599_09475).

Further reactions:
- D-Glucose 1-phosphate <=> D-Glucose 6-phosphate (R08639, EC 5.4.2.2). Catalysed by phosphoglucomutase: N2599_14985.
- 1D-myo-Inositol 3-phosphate => myo-Inositol. 1D-myo-Inositol 3-phosphate + H2O <=> myo-Inositol + Orthophosphate (R01187, EC 3.1.3.25). Catalysed by myo-inositol-1(or 4)-monophosphatase: N2599_02150, N2599_14550, N2599_25530, N2599_26635, N2599_27155.
- myo-Inositol => 2,4,6/3,5-Pentahydroxycyclohexanone. myo-Inositol + NAD+ <=> 2,4,6/3,5-Pentahydroxycyclohexanone + NADH + H+ (R01183, EC 1.1.1.18). Catalysed by myo-inositol 2-dehydrogenase / D-chiro-inositol 1-dehydrogenase: iolG (N2599_12255), iolG (N2599_33830), iolG (N2599_36105).
- D-Glucose => D-Glucose 6-phosphate. ATP + D-Glucose <=> ADP + D-Glucose 6-phosphate (R00299, EC 2.7.1.2). Catalysed by glucokinase: N2599_19215; glucokinase: N2599_31350.

Modules complete in this genome:
- dTDP-L-Rha biosynthesis, Glc-1P => dTDP-L-Rha (M00793)
